# One carbon pool by folate - Phenylobacterium sp. NIBR 498073
KEGG pathway phey00670
Organism: Phenylobacterium sp. NIBR 498073 (Prokaryotes > Bacteria > Alphaproteobacteria > Phenylobacterium)
The steps and any description are KEGG's general ones. This genome's genes are matched to them by orthology.
Only part of this genome's gene assignments is listed here.
Class: Metabolism > Metabolism of cofactors and vitamins

C1-unit interconversion, prokaryotes (module M00140, partly present):
(1) Tetrahydrofolate <=> 5,10-Methylenetetrahydrofolate. 5,10-Methylenetetrahydrofolate + Glycine + H2O <=> Tetrahydrofolate + L-Serine (R00945, EC 2.1.2.1). Catalysed by glycine hydroxymethyltransferase: glyA (O4N75_12540).
(2) 5,10-Methylenetetrahydrofolate <=> 5,10-Methenyltetrahydrofolate. 5,10-Methylenetetrahydrofolate + NADP+ <=> 5,10-Methenyltetrahydrofolate + NADPH (R01220, EC 1.5.1.5). Catalysed by methylenetetrahydrofolate dehydrogenase (NADP+) / methenyltetrahydrofolate cyclohydrolase: folD (O4N75_09840).
(3) 5,10-Methenyltetrahydrofolate <=> 10-Formyltetrahydrofolate. 5,10-Methenyltetrahydrofolate + H2O <=> 10-Formyltetrahydrofolate + H+ (R01655, EC 3.5.4.9). Catalysed by methylenetetrahydrofolate dehydrogenase (NADP+) / methenyltetrahydrofolate cyclohydrolase: folD.
(4) 10-Formyltetrahydrofolate <=> Tetrahydrofolate. Reaction R00943.

Methionine degradation (module M00035, partly present):
(1) L-Methionine => S-Adenosyl-L-methionine. Orthophosphate + Diphosphate + S-Adenosyl-L-methionine <=> ATP + L-Methionine + H2O (R00177, EC 2.5.1.6). Catalysed by S-adenosylmethionine synthetase: metK (O4N75_00740).
(2) S-Adenosyl-L-methionine => S-Adenosyl-L-homocysteine. S-Adenosyl-L-methionine + DNA cytosine <=> S-Adenosyl-L-homocysteine + 5-Methylcytosine in DNA (R04858, EC 2.1.1.37). Catalysed by DNA (cytosine-5)-methyltransferase 1: O4N75_06645.
(3) S-Adenosyl-L-homocysteine => L-Homocysteine. S-Adenosyl-L-homocysteine + H2O <=> Adenosine + L-Homocysteine (R00192, EC 3.13.2.1). Catalysed by adenosylhomocysteinase: ahcY (O4N75_01330).
(4) L-Serine + L-Homocysteine => L-Cystathionine. Reaction R01290.

Further reactions:
- L-Cystathionine => L-Cysteine. L-Cystathionine + H2O <=> L-Cysteine + Ammonia + 2-Oxobutanoate (R01001, EC 4.4.1.1). Catalysed by cystathionine gamma-lyase: O4N75_20505.
- Tetrahydrofolate <=> 5,10-Methylenetetrahydrofolate. [Protein]-S8-aminomethyldihydrolipoyllysine + Tetrahydrofolate <=> Dihydrolipoylprotein + 5,10-Methylenetetrahydrofolate + Ammonia (R04125, EC 2.1.2.10). Catalysed by glycine cleavage system T protein (aminomethyltransferase): gcvT (O4N75_05190).
- 5,10-Methylenetetrahydrofolate => 5-Methyltetrahydrofolate. 5-Methyltetrahydrofolate + NAD+ <=> 5,10-Methylenetetrahydrofolate + NADH + H+ (R07168, EC 1.5.1.54). Catalysed by methylenetetrahydrofolate reductase (NADH): metF (O4N75_07135).
- 5,10-Methenyltetrahydrofolate => Folinic acid. Folinic acid <=> 5,10-Methenyltetrahydrofolate + H2O (R02300, EC 2.1.2.10). Catalysed by glycine cleavage system T protein (aminomethyltransferase): gcvT.
- 10-Formyltetrahydrofolate => Tetrahydrofolate. 10-Formyltetrahydrofolate + H2O <=> Formate + Tetrahydrofolate (R00944, EC 3.5.1.10). Catalysed by formyltetrahydrofolate deformylase: purU (O4N75_01995).
- 10-Formyltetrahydrofolate <=> Tetrahydrofolate. 10-Formyltetrahydrofolate + 1-(5'-Phosphoribosyl)-5-amino-4-imidazolecarboxamide <=> Tetrahydrofolate + 1-(5'-Phosphoribosyl)-5-formamido-4-imidazolecarboxamide (R04560, EC 2.1.2.3). Catalysed by phosphoribosylaminoimidazolecarboxamide formyltransferase / IMP cyclohydrolase: purH (O4N75_00035).

Other genes on the map:
- gcvPA (O4N75_05200): glycine cleavage system P protein (glycine dehydrogenase) subunit 1 [K00282; EC 1.4.4.2]
- lpdA (O4N75_12930): dihydrolipoyl dehydrogenase [K00382; EC 1.8.1.4]
- lpdA (O4N75_20920): dihydrolipoyl dehydrogenase [K00382; EC 1.8.1.4]
- gcvH (O4N75_05195): glycine cleavage system H protein [K02437]
